Pentose phosphate pathway in Trichoderma atroviride IMI 206040

Class: Carbohydrate degradation. Proteins placed by automatic annotation (unreviewed entries).

Sub-pathway: D-ribose 5-phosphate from D-ribulose 5-phosphate (non-oxidative stage)
Step 1 of 1: ribose-5-phosphate isomerase (EC 5.3.1.6). Genes: rpiA (TRIATDRAFT_298158, G9NLW0)
  aldehydo-D-ribose 5-phosphate = D-ribulose 5-phosphate [RHEA:14657]

Sub-pathway: D-glyceraldehyde 3-phosphate and beta-D-fructose 6-phosphate from D-ribose 5-phosphate and D-xylulose 5-phosphate (non-oxidative stage)
Step 2 of 3: transaldolase (EC 2.2.1.2). Genes: TRIATDRAFT_298585 (G9NPH3), TRIATDRAFT_322587 (G9PAS5)
  D-sedoheptulose 7-phosphate + D-glyceraldehyde 3-phosphate = D-erythrose 4-phosphate + beta-D-fructose 6-phosphate [RHEA:17053]

Sub-pathway: D-ribulose 5-phosphate from D-glucose 6-phosphate (oxidative stage)
Step 1 of 3: glucose-6-phosphate dehydrogenase (NADP(+)) (EC 1.1.1.49); glucose-6-phosphate dehydrogenase [NAD(P)(+)] (EC 1.1.1.363). Genes: TRIATDRAFT_311245 (G9P6K7)
  D-glucose 6-phosphate + NADP(+) = 6-phospho-D-glucono-1,5-lactone + NADPH + H(+) [RHEA:15841]
Step 2 of 3: 6-phosphogluconolactonase (EC 3.1.1.31). Genes: TRIATDRAFT_298191 (G9NM11)
  6-phospho-D-glucono-1,5-lactone + H2O = 6-phospho-D-gluconate + H(+) [RHEA:12556]
Step 3 of 3: phosphogluconate dehydrogenase (NADP(+)-dependent, decarboxylating) (EC 1.1.1.44). Genes: TRIATDRAFT_301414 (G9P633), TRIATDRAFT_29413 (G9P8T2)
  6-phospho-D-gluconate + NADP(+) = D-ribulose 5-phosphate + CO2 + NADPH [RHEA:10116]

Sub-pathway: D-xylulose 5-phosphate from D-ribulose 5-phosphate (non-oxidative stage)
Step 1 of 1: ribulose-phosphate 3-epimerase (EC 5.1.3.1). Genes: rpe (TRIATDRAFT_297297, G9NH04)
  D-ribulose 5-phosphate = D-xylulose 5-phosphate [RHEA:13677]
